Organism: Marinobacterium stanieri. Proteins placed by automatic annotation (unreviewed entries).

Sub-pathway: 7,8-diaminononanoate from 8-amino-7-oxononanoate (SAM route)
Step 1 of 1: adenosylmethionine--8-amino-7-oxononanoate transaminase (EC 2.6.1.62). Genes: bioA (SAMN05421647_101328, A0A1N6NHN9)
  (8S)-8-amino-7-oxononanoate + S-adenosyl-L-methionine = S-adenosyl-4-methylsulfanyl-2-oxobutanoate + (7R,8S)-7,8-diammoniononanoate [RHEA:16861]

Sub-pathway: biotin from 7,8-diaminononanoate
Step 1 of 2: dethiobiotin synthase (EC 6.3.3.3). Genes: bioD (SAMN05421647_101315, A0A1N6NGW8)
  (7R,8S)-7,8-diammoniononanoate + CO2 + ATP = (4R,5S)-dethiobiotin + ADP + phosphate + 3 H(+) [RHEA:15805]
Step 2 of 2: biotin synthase (EC 2.8.1.6). Genes: bioB (SAMN05421647_101319, A0A1N6NH60)
  (4R,5S)-dethiobiotin + (sulfur carrier)-SH + 2 reduced [2Fe-2S]-[ferredoxin] + 2 S-adenosyl-L-methionine = (sulfur carrier)-H + biotin + 2 5'-deoxyadenosine + 2 L-methionine + 2 oxidized [2Fe-2S]-[ferredoxin] [RHEA:22060]

Not placed at a step:
Member: malonyl-[acyl-carrier protein] O-methyltransferase (EC 2.1.1.197). Genes: bioC (SAMN05421647_101316, A0A1N6NGY5)
  malonyl-[ACP] + S-adenosyl-L-methionine = malonyl-[ACP] methyl ester + S-adenosyl-L-homocysteine [RHEA:17105]
Member: 8-amino-7-oxononanoate synthase (EC 2.3.1.47). Genes: bioF (SAMN05421647_101318, A0A1N6NH74)
  6-carboxyhexanoyl-[ACP] + L-alanine + H(+) = (8S)-8-amino-7-oxononanoate + holo-[ACP] + CO2 [RHEA:42288]

Pathway: biotin biosynthesis (cofactor biosynthesis) in Marinobacterium stanieri.
